# Citrate cycle (TCA cycle) - Simkania negevensis
KEGG pathway sng00020
Organism: Simkania negevensis (Prokaryotes > Bacteria > Chlamydiota > Simkania)
Genes are placed on KEGG's reference pathway by orthology. The organism may not use every step.
Class: Metabolism > Carbohydrate metabolism

The citrate cycle (TCA cycle, Krebs cycle) is an important aerobic pathway for the final steps of the oxidation of carbohydrates and fatty acids. The cycle starts with acetyl-CoA, the activated form of acetate, derived from glycolysis and pyruvate oxidation for carbohydrates and from beta oxidation of fatty acids. The two-carbon acetyl group in acetyl-CoA is transferred to the four-carbon compound of oxaloacetate to form the six-carbon compound of citrate. In a series of reactions two carbons in citrate are oxidized to CO2 and the reaction pathway supplies NADH for use in the oxidative phosphorylation and other metabolic processes. The pathway also supplies important precursor metabolites including 2-oxoglutarate. At the end of the cycle the remaining four-carbon part is transformed back to oxaloacetate. According to the genome sequence data, many organisms seem to lack genes for the full cycle, but contain genes for specific segments.

[Citrate cycle (TCA cycle, Krebs cycle) (module M00009, complete in this genome)]
1) Acetyl-CoA + Oxaloacetate <=> Citrate. Citrate + CoA <=> Acetyl-CoA + H2O + Oxaloacetate (R00351, EC 2.3.3.1). Catalysed by citrate synthase: cIT (SNE_A07020).
2) Citrate <=> Isocitrate. Citrate <=> cis-Aconitate + H2O (R01325, EC 4.2.1.3). Catalysed by aconitate hydratase A / 2-methylisocitrate dehydratase: acO2 (SNE_A12090). Then: Isocitrate <=> cis-Aconitate + H2O (R01900, EC 4.2.1.3). Catalysed by aconitate hydratase A / 2-methylisocitrate dehydratase: acO2. Alternatively: Citrate <=> Isocitrate (R01324, EC 4.2.1.3). Catalysed by aconitate hydratase A / 2-methylisocitrate dehydratase: acO2.
3) Isocitrate => 2-Oxoglutarate. Isocitrate + NADP+ <=> Oxalosuccinate + NADPH + H+ (R01899, EC 1.1.1.42). Catalysed by isocitrate dehydrogenase: icd (SNE_A03720). Then: Oxalosuccinate <=> 2-Oxoglutarate + CO2 (R00268, EC 1.1.1.42). Catalysed by isocitrate dehydrogenase: icd. Alternatively: Isocitrate + NADP+ <=> 2-Oxoglutarate + CO2 + NADPH + H+ (R00267, EC 1.1.1.42). Catalysed by isocitrate dehydrogenase: icd.
4) 2-Oxoglutarate + Enzyme N6-(lipoyl)lysine => [Dihydrolipoyllysine-residue succinyltransferase] S-succinyldihydrolipoyllysine. 2-Oxoglutarate + Thiamin diphosphate <=> 3-Carboxy-1-hydroxypropyl-ThPP + CO2 (R00621, EC 1.2.4.2). Catalysed by 2-oxoglutarate dehydrogenase E1 component: sucA (SNE_A11080). Then: 3-Carboxy-1-hydroxypropyl-ThPP + Enzyme N6-(lipoyl)lysine <=> [Dihydrolipoyllysine-residue succinyltransferase] S-succinyldihydrolipoyllysine + Thiamin diphosphate (R03316, EC 1.2.4.2). Catalysed by 2-oxoglutarate dehydrogenase E1 component: sucA. Alternatively: 2-Oxoglutarate + Enzyme N6-(lipoyl)lysine <=> [Dihydrolipoyllysine-residue succinyltransferase] S-succinyldihydrolipoyllysine + CO2 (R01700, EC 1.2.4.2). Catalysed by 2-oxoglutarate dehydrogenase E1 component: sucA.
5) [Dihydrolipoyllysine-residue succinyltransferase] S-succinyldihydrolipoyllysine <=> Succinyl-CoA + Enzyme N6-(dihydrolipoyl)lysine. Succinyl-CoA + Enzyme N6-(dihydrolipoyl)lysine <=> CoA + [Dihydrolipoyllysine-residue succinyltransferase] S-succinyldihydrolipoyllysine (R02570, EC 2.3.1.61). Catalysed by 2-oxoglutarate dehydrogenase E2 component (dihydrolipoamide succinyltransferase): bfmBB (SNE_A03690), sucB (SNE_A11090).
6) Enzyme N6-(dihydrolipoyl)lysine <=> Enzyme N6-(lipoyl)lysine. Enzyme N6-(dihydrolipoyl)lysine + NAD+ <=> Enzyme N6-(lipoyl)lysine + NADH + H+ (R07618, EC 1.8.1.4). Catalysed by dihydrolipoyl dehydrogenase: lpdA (SNE_A01990), dld1 (SNE_A11100).
7) Succinyl-CoA <=> Succinate. ATP + Succinate + CoA <=> ADP + Orthophosphate + Succinyl-CoA (R00405, EC 6.2.1.5). Catalysed by succinyl-CoA synthetase alpha subunit: sucD (SNE_A16800); succinyl-CoA synthetase beta subunit: sucC (SNE_A16810).
8) Succinate <=> Fumarate. Quinone + Succinate <=> Hydroquinone + Fumarate (R02164, EC 1.3.5.1). Catalysed by succinate dehydrogenase flavoprotein subunit: sdhA (SNE_A01370); succinate dehydrogenase iron-sulfur subunit: sdhB (SNE_A01380); succinate dehydrogenase cytochrome b subunit: SNE_A01360.
9) Fumarate <=> (S)-Malate. (S)-Malate <=> Fumarate + H2O (R01082, EC 4.2.1.2). Catalysed by fumarate hydratase subunit alpha: SNE_A04020; fumarate hydratase subunit beta: SNE_A04010; fumarate hydratase, class II: fumC (SNE_A14840).
10) (S)-Malate <=> Oxaloacetate. (S)-Malate + NAD+ <=> Oxaloacetate + NADH + H+ (R00342, EC 1.1.1.37). Catalysed by malate dehydrogenase: mdh (SNE_A07010).

[Pyruvate oxidation, pyruvate => acetyl-CoA (module M00307, complete in this genome)]
1) Pyruvate + Thiamin diphosphate => 2-(alpha-Hydroxyethyl)thiamine diphosphate. Pyruvate + Thiamin diphosphate <=> 2-(alpha-Hydroxyethyl)thiamine diphosphate + CO2 (R00014, EC 1.2.4.1). Catalysed by pyruvate dehydrogenase E1 component subunit alpha: pdhA (SNE_A08100); pyruvate dehydrogenase E1 component subunit beta: pdhB (SNE_A08110).
2) 2-(alpha-Hydroxyethyl)thiamine diphosphate + Enzyme N6-(lipoyl)lysine <=> [Dihydrolipoyllysine-residue acetyltransferase] S-acetyldihydrolipoyllysine + Thiamin diphosphate (R03270, EC 1.2.4.1). Catalysed by pyruvate dehydrogenase E1 component subunit alpha: pdhA; pyruvate dehydrogenase E1 component subunit beta: pdhB.
3) [Dihydrolipoyllysine-residue acetyltransferase] S-acetyldihydrolipoyllysine <=> Acetyl-CoA + Enzyme N6-(dihydrolipoyl)lysine. Acetyl-CoA + Enzyme N6-(dihydrolipoyl)lysine <=> CoA + [Dihydrolipoyllysine-residue acetyltransferase] S-acetyldihydrolipoyllysine (R02569, EC 2.3.1.12). Catalysed by pyruvate dehydrogenase E2 component (dihydrolipoyllysine-residue acetyltransferase): pdhC (SNE_A08120).
Alternative to steps 1-3: Pyruvate => Acetyl-CoA. Pyruvate + CoA + NAD+ <=> Acetyl-CoA + CO2 + NADH + H+ (R00209, EC 1.2.1.104). Catalysed by pyruvate dehydrogenase E1 component subunit alpha: pdhA; pyruvate dehydrogenase E1 component subunit beta: pdhB; dihydrolipoyl dehydrogenase: lpdA, dld1; pyruvate dehydrogenase E2 component (dihydrolipoyllysine-residue acetyltransferase): pdhC.
4) Enzyme N6-(dihydrolipoyl)lysine <=> Enzyme N6-(lipoyl)lysine. Reaction R07618 (lpdA, dld1), as in step 6 of module M00009.

[Further reactions]
Oxaloacetate => Phosphoenolpyruvate. GTP + Oxaloacetate <=> GDP + Phosphoenolpyruvate + CO2 (R00431, EC 4.1.1.32). Catalysed by phosphoenolpyruvate carboxykinase (GTP): pckG (SNE_A19550).
Oxaloacetate => Phosphoenolpyruvate. ITP + Oxaloacetate <=> IDP + Phosphoenolpyruvate + CO2 (R00726, EC 4.1.1.32). Catalysed by phosphoenolpyruvate carboxykinase (GTP): pckG.

[Compounds on the reference map, across all species]
Pyruvate; Acetyl-CoA; 2-Oxoglutarate; Oxaloacetate; Succinate; Thiamin diphosphate; Phosphoenolpyruvate; Succinyl-CoA; Fumarate; (S)-Malate; Citrate; Isocitrate; cis-Aconitate; 2-(alpha-Hydroxyethyl)thiamine diphosphate; Oxalosuccinate; 3-Carboxy-1-hydroxypropyl-ThPP; Enzyme N6-(lipoyl)lysine; Enzyme N6-(dihydrolipoyl)lysine; [Dihydrolipoyllysine-residue succinyltransferase] S-succinyldihydrolipoyllysine; [Dihydrolipoyllysine-residue acetyltransferase] S-acetyldihydrolipoyllysine

[Modules complete in this genome]
Citrate cycle, first carbon oxidation, oxaloacetate => 2-oxoglutarate (M00010)
Citrate cycle, second carbon oxidation, 2-oxoglutarate => oxaloacetate (M00011)
Citrate cycle (TCA cycle, Krebs cycle) (M00009)
Pyruvate oxidation, pyruvate => acetyl-CoA (M00307)

[Related pathways]
Glycolysis / Gluconeogenesis; Ascorbate and aldarate metabolism; Fatty acid biosynthesis; Oxidative phosphorylation; Arginine biosynthesis; Alanine, aspartate and glutamate metabolism; Valine, leucine and isoleucine degradation; Tyrosine metabolism; D-Amino acid metabolism; Glyoxylate and dicarboxylate metabolism
